# Lysine degradation - Malus domestica (apple)
KEGG pathway mdm00310
Organism: Malus domestica (apple) (Eukaryotes > Plants > Eudicots > Rose family)
Derived from the reference map by orthology, which does not show that the pathway is active here.
Class: Metabolism > Amino acid metabolism

## Reactions
Crotonoyl-CoA => (S)-3-Hydroxybutanoyl-CoA. (S)-3-Hydroxybutanoyl-CoA <=> Crotonoyl-CoA + H2O (R03026, EC 4.2.1.17). Catalysed by enoyl-CoA hydratase: 103433207.
Acetoacetyl-CoA => Acetyl-CoA. 2 Acetyl-CoA <=> CoA + Acetoacetyl-CoA (R00238, EC 2.3.1.9). Catalysed by acetyl-CoA C-acetyltransferase: 103405049, 103429192, 103446821.
L-Lysine => N6-(L-1,3-Dicarboxypropyl)-L-lysine. N6-(L-1,3-Dicarboxypropyl)-L-lysine + NADP+ + H2O <=> L-Lysine + 2-Oxoglutarate + NADPH + H+ (R00716, EC 1.5.1.8). Catalysed by alpha-aminoadipic semialdehyde synthase: 103454158.
N6-(L-1,3-Dicarboxypropyl)-L-lysine <=> L-2-Aminoadipate 6-semialdehyde. N6-(L-1,3-Dicarboxypropyl)-L-lysine + NAD+ + H2O <=> L-Glutamate + L-2-Aminoadipate 6-semialdehyde + NADH + H+ (R02313, EC 1.5.1.9). Catalysed by alpha-aminoadipic semialdehyde synthase: 103454158.
L-2-Aminoadipate 6-semialdehyde => L-2-Aminoadipate. L-2-Aminoadipate 6-semialdehyde + NAD+ + H2O <=> L-2-Aminoadipate + NADH + H+ (R03102, EC 1.2.1.31). Catalysed by aldehyde dehydrogenase family 7 member A1: MF-60 (103400922), 103406954.
L-2-Aminoadipate 6-semialdehyde => L-2-Aminoadipate. L-2-Aminoadipate 6-semialdehyde + NADP+ + H2O <=> L-2-Aminoadipate + NADPH + H+ (R03103, EC 1.2.1.31). Catalysed by aldehyde dehydrogenase family 7 member A1: MF-60, 103406954.
[Dihydrolipoyllysine-residue succinyltransferase] S-glutaryldihydrolipoyllysine => Glutaryl-CoA. Glutaryl-CoA + Enzyme N6-(dihydrolipoyl)lysine <=> CoA + [Dihydrolipoyllysine-residue succinyltransferase] S-glutaryldihydrolipoyllysine (R02571, EC 2.3.1.61). Catalysed by 2-oxoglutarate dehydrogenase E2 component (dihydrolipoamide succinyltransferase): 103404831, 103407947, 114826950.
Enzyme N6-(dihydrolipoyl)lysine => Enzyme N6-(lipoyl)lysine. Enzyme N6-(dihydrolipoyl)lysine + NAD+ <=> Enzyme N6-(lipoyl)lysine + NADH + H+ (R07618, EC 1.8.1.4). Catalysed by dihydrolipoyl dehydrogenase: 103403556, 103423928, 103432166, 139190601.
Protein lysine => Protein N6-methyl-L-lysine. Protein lysine + S-Adenosyl-L-methionine <=> Protein N6-methyl-L-lysine + S-Adenosyl-L-homocysteine (R03875, EC 2.1.1.354, 2.1.1.357, 2.1.1.368, 2.1.1.60). Catalysed by [histone H3]-lysine4/36 N-trimethyltransferase SMYD: 103401856; [histone H3]-lysine36 N-dimethyltransferase SETMAR: 114820090; calmodulin-lysine N-methyltransferase: 103456183; [histone H3]-lysine9 N-dimethyltransferase: 103409193, 103438644.
Protein N6-methyl-L-lysine => Protein N6,N6-dimethyl-L-lysine. S-Adenosyl-L-methionine + Protein N6-methyl-L-lysine <=> S-Adenosyl-L-homocysteine + Protein N6,N6-dimethyl-L-lysine (R04866, EC 2.1.1.354, 2.1.1.357, 2.1.1.368, 2.1.1.60). Catalysed by [histone H3]-lysine4/36 N-trimethyltransferase SMYD: 103401856; [histone H3]-lysine36 N-dimethyltransferase SETMAR: 114820090; calmodulin-lysine N-methyltransferase: 103456183; [histone H3]-lysine9 N-dimethyltransferase: 103409193, 103438644.
Protein N6,N6-dimethyl-L-lysine => Protein N6,N6,N6-trimethyl-L-lysine. S-Adenosyl-L-methionine + Protein N6,N6-dimethyl-L-lysine <=> S-Adenosyl-L-homocysteine + Protein N6,N6,N6-trimethyl-L-lysine (R04867, EC 2.1.1.354, 2.1.1.60). Catalysed by [histone H3]-lysine4/36 N-trimethyltransferase SMYD: 103401856; calmodulin-lysine N-methyltransferase: 103456183.
4-Trimethylammoniobutanal => 4-Trimethylammoniobutanoate. 4-Trimethylammoniobutanal + NAD+ + H2O <=> 4-Trimethylammoniobutanoate + NADH + H+ (R03283, EC 1.2.1.3). Catalysed by aldehyde dehydrogenase (NAD+): 103400942, 103401089, 103401714, 103428851, 103431162, 103431350, 103437735, 103449962, 103451955, 139190320; aldehyde dehydrogenase family 7 member A1: MF-60, 103406954.
